RNA biosynthesis > DNA-dependent RNA polymerase (Pol) complexes > Pol II catalytic components > subunit 2
Saccharum spontaneum, MapMan bin assignment (PLAZA 5.0)

Identifier: 15.1.2.2
Parent bin: RNA biosynthesis > DNA-dependent RNA polymerase (Pol) complexes > Pol II catalytic components

Genes assigned to this bin (1):
- Sspon.01G0055960-2D
